Phytohormone action > strigolactone
Ceratophyllum demersum, MapMan bin assignment (PLAZA 5.0)

Identifier: 11.9
Parent bin: Phytohormone action
Child terms with annotated genes: Phytohormone action > strigolactone > biosynthesis (7); Phytohormone action > strigolactone > perception and signal transduction (15)

Phytohormone action > strigolactone > biosynthesis (7):
- CDE02G2563
- CDE02G4197
- CDE05G0916
- CDE08G1231
- CDE09G1213
- CDE11G0902
- CDE11G1089

Phytohormone action > strigolactone > perception and signal transduction (15):
CDE02G0201, CDE02G4025, CDE04G0371, CDE04G1186, CDE04G1214, CDE06G0291, CDE06G0468, CDE06G1411, CDE06G1979, CDE07G2008, CDE08G0693, CDE10G0199, CDE10G0290, CDE10G0554, CDE12G0815
